MapMan bin: Lipid metabolism > fatty acid biosynthesis > endoplasmic reticulum-localized fatty acid elongase (FAE) system > fatty acid elongation complex > condensing enzyme activities > 3-ketoacyl-CoA synthase (KCS)
Species: Oryza alta
Database: MapMan bin assignment (PLAZA 5.0)
Identifier: 5.1.6.1.4.1
Parent bin: Lipid metabolism > fatty acid biosynthesis > endoplasmic reticulum-localized fatty acid elongase (FAE) system > fatty acid elongation complex > condensing enzyme activities

Genes assigned to this bin (43):
GWHGAZTO050969 GWHGAZTO074462 GWHGAZTO061317 GWHGAZTO008969 GWHGAZTO073008 GWHGAZTO008553 GWHGAZTO017099 GWHGAZTO023062 GWHGAZTO021394 GWHGAZTO097412 GWHGAZTO086737 GWHGAZTO059914 GWHGAZTO086730 GWHGAZTO086728 GWHGAZTO024329 GWHGAZTO072250 GWHGAZTO085212 GWHGAZTO098741 GWHGAZTO055565 GWHGAZTO022825 GWHGAZTO020615 GWHGAZTO060890 GWHGAZTO022262 GWHGAZTO036232 GWHGAZTO001220
GWHGAZTO052336 GWHGAZTO087878 GWHGAZTO000631 GWHGAZTO036321 GWHGAZTO068819 GWHGAZTO012572 GWHGAZTO037915 GWHGAZTO007666 GWHGAZTO012001 GWHGAZTO088243 GWHGAZTO064609 GWHGAZTO085155 GWHGAZTO001492 GWHGAZTO039512 GWHGAZTO037913 GWHGAZTO022442 GWHGAZTO003193 GWHGAZTO000799
